Organism: Alteromonas pelagimontana. Proteins placed by automatic annotation (unreviewed entries).

Member: dTDP-4-dehydrorhamnose 3,5-epimerase (EC 5.1.3.13). Genes: rfbC (CA267_013740, A0A6M4MHW1)
  dTDP-4-dehydro-6-deoxy-alpha-D-glucose = dTDP-4-dehydro-beta-L-rhamnose [RHEA:16969]
Member: dTDP-4-dehydrorhamnose reductase (EC 1.1.1.133). Genes: rfbD (CA267_013735, A0A6M4MGL7)
  dTDP-beta-L-rhamnose + NADP(+) = dTDP-4-dehydro-beta-L-rhamnose + NADPH + H(+) [RHEA:21796]

Pathway: dTDP-L-rhamnose biosynthesis (carbohydrate biosynthesis) in Alteromonas pelagimontana.
